L-methionine biosynthesis via de novo pathway in Spirosoma rhododendri

Class: Amino-acid biosynthesis. Proteins placed by automatic annotation (unreviewed entries).

Sub-pathway: L-homocysteine from O-succinyl-L-homoserine
Step 1 of 1. Genes: metZ (HH216_15690, A0A7L5DMJ7)
  O-succinyl-L-homoserine + hydrogen sulfide = L-homocysteine + succinate [RHEA:27826]

Sub-pathway: L-homoserine from L-aspartate
Step 1 of 3: aspartate kinase (EC 2.7.2.4). Genes: HH216_04495 (A0A7L5DJX5), HH216_05890 (A0A7L5DKH4)
  L-aspartate + ATP = 4-phospho-L-aspartate + ADP [RHEA:23776]
Step 1 of 3: aspartate kinase (EC 2.7.2.4); homoserine dehydrogenase (EC 1.1.1.3). Genes: thrA (HH216_10220, A0A7L5DMK2)
  L-aspartate + ATP = 4-phospho-L-aspartate + ADP [RHEA:23776]
  L-homoserine + NAD(+) = L-aspartate 4-semialdehyde + NADH + H(+) [RHEA:15757]
  L-homoserine + NADP(+) = L-aspartate 4-semialdehyde + NADPH + H(+) [RHEA:15761]
Step 2 of 3: aspartate-semialdehyde dehydrogenase (EC 1.2.1.11). Genes: asd (HH216_06385, A0A7L5DPX7)
  L-aspartate 4-semialdehyde + phosphate + NADP(+) = 4-phospho-L-aspartate + NADPH + H(+) [RHEA:24284]

Sub-pathway: L-methionine from L-homocysteine (MetE route)
Step 1 of 1: 5-methyltetrahydropteroyltriglutamate--homocysteine S-methyltransferase (EC 2.1.1.14). Genes: metE (HH216_20590, A0A7L5DQX7)
  5-methyltetrahydropteroyltri-L-glutamate + L-homocysteine = tetrahydropteroyltri-L-glutamate + L-methionine [RHEA:21196]

Sub-pathway: O-acetyl-L-homoserine from L-homoserine
Step 1 of 1: homoserine O-acetyltransferase (EC 2.3.1.31). Genes: metX (HH216_02395, A0A7L5DGL8)
  L-homoserine + acetyl-CoA = O-acetyl-L-homoserine + CoA [RHEA:13701]
